N(7)-methylguanine-tRNA biosynthesis in Fluviicoccus keumensis

Class: tRNA modification. Proteins placed by automatic annotation (unreviewed entries).

Member: tRNA (guanine(46)-N(7))-methyltransferase (EC 2.1.1.33). Genes: trmB (EV700_1327, A0A4Q7ZA41)
  guanosine(46) in tRNA + S-adenosyl-L-methionine = N(7)-methylguanosine(46) in tRNA + S-adenosyl-L-homocysteine [RHEA:42708]
